# Cell wall organisation > pectin > rhamnogalacturonan I > modification and degradation > alpha-L-arabinofuranosidase activities

Organism: Capsicum annuum
Source: MapMan bin assignment (PLAZA 5.0)

Cell wall organisation > pectin > rhamnogalacturonan I > modification and degradation > alpha-L-arabinofuranosidase activities > bifunctional alpha-L-arabinofuranosidase and beta-D-xylosidase (ASD) (3):
- CAN.G128.102
- CAN.G959.32
- CAN.G959.33

Cell wall organisation > pectin > rhamnogalacturonan I > modification and degradation > alpha-L-arabinofuranosidase activities > bifunctional alpha-L-arabinofuranosidase and beta-D-xylosidase (BXL) (9):
CAN.G517.4, CAN.G362.47, CAN.G517.5, CAN.G619.30, CAN.G517.8, CAN.G409.4, CAN.G1061.23, CAN.G517.3, CAN.G523.94

Identifier: 21.3.2.2.4
Parent bin: Cell wall organisation > pectin > rhamnogalacturonan I > modification and degradation
Child terms with annotated genes: Cell wall organisation > pectin > rhamnogalacturonan I > modification and degradation > alpha-L-arabinofuranosidase activities > bifunctional alpha-L-arabinofuranosidase and beta-D-xylosidase (ASD) (3); Cell wall organisation > pectin > rhamnogalacturonan I > modification and degradation > alpha-L-arabinofuranosidase activities > bifunctional alpha-L-arabinofuranosidase and beta-D-xylosidase (BXL) (9)
